Biotin biosynthesis in Salix dunnii

Class: Cofactor biosynthesis. Proteins placed by automatic annotation (unreviewed entries).

Other members. Genes: SADUNF_Sadunf07G0108400 (A0A835K016), SADUNF_Sadunf17G0018400 (A0A835MJI5)
